# Primary immunodeficiency - Equus asinus (ass)
KEGG pathway eai05340
Organism: Equus asinus (ass) (Eukaryotes > Animals > Mammals > Perissodactyla)
Genes are placed on KEGG's reference pathway by orthology. The organism may not use every step.
Class: Human Diseases > Immune disease

Genes:
  ADA (106834334): adenosine deaminase [K01488; EC 3.5.4.4]
  CD40 (106843047): tumor necrosis factor receptor superfamily member 5 isoform X1 [K03160]
  CD40LG (106825790): CD40 ligand [K03161]
  UNG (106848077): uracil-DNA glycosylase [K03648; EC 3.2.2.27]
  IL2RG (106828880): cytokine receptor common subunit gamma [K05070]
  IL7R (106824753): interleukin-7 receptor subunit alpha [K05072]
  TNFRSF13B (106825512): tumor necrosis factor receptor superfamily member 13B [K05150]
  TNFRSF13C (106848516): tumor necrosis factor receptor superfamily member 13C isoform X1 [K05151]
  TAP1 (106834612): antigen peptide transporter 1 [K05653; EC 7.4.2.14]
  TAP2 (106834615): LOW QUALITY PROTEIN: antigen peptide transporter 2 [K05654; EC 7.4.2.14]
  LCK (106829050): tyrosine-protein kinase Lck isoform X1 [K05856; EC 2.7.10.2]
  CD3D (106840277): T-cell surface glycoprotein CD3 delta chain [K06450]
  CD3E (106840276): T-cell surface glycoprotein CD3 epsilon chain isoform X1 [K06451]
  CD4 (106847327): T-cell surface glycoprotein CD4 isoform X2 [K06454]
  CD8A (106838579): T-cell surface glycoprotein CD8 alpha chain [K06458]
  CD8B (106838577): T-cell surface glycoprotein CD8 beta chain [K06459]
  CD19 (106829099): B-lymphocyte antigen CD19 [K06465]
  PTPRC (106823532): receptor-type tyrosine-protein phosphatase C isoform X1 [K06478; EC 3.1.3.48]
  CD79A (106847974): B-cell antigen receptor complex-associated protein alpha chain [K06506]
  ICOS (106828144): inducible T-cell costimulator isoform X1 [K06713]
  106827306: immunoglobulin heavy chain [K06856]
  IKBKG (106828814): NF-kappa-B essential modulator isoform X1 [K07210]
  ZAP70 (106842544): tyrosine-protein kinase ZAP-70 isoform X1 [K07360; EC 2.7.10.2]
  BTK (106823084): tyrosine-protein kinase BTK isoform X1 [K07370; EC 2.7.10.2]
  BLNK (106842102): B-cell linker protein isoform X4 [K07371]
  CIITA (106836754): MHC class II transactivator isoform X3 [K08060; EC 2.7.11.1]
  RFX5 (106846509): DNA-binding protein RFX5 [K08061]
  RFXANK (106825456): regulatory factor X-associated ankyrin-containing protein [K08062]
  RFXAP (106844942): regulatory factor X-associated protein [K08063]
  AIRE (106824457): autoimmune regulator [K10603]
  RAG1 (106837479): V(D)J recombination-activating protein 1 [K10628; EC 2.3.2.27]
  DCLRE1C (106840451): DNA cross-link repair 1C protein [K10887; EC 3.1.-.-]
  RAG2 (106837476): recombination-activating protein 2 [K10988]
  AICDA (106837434): single-stranded DNA cytosine deaminase [K10989; EC 3.5.4.38]
  JAK3 (106830858): tyrosine-protein kinase JAK3 [K11218; EC 2.7.10.2]
  ORAI1 (106842218): calcium release-activated calcium channel protein 1 [K16056]
